EMBL GEMs Roseovarius tolerans DSM 11457: Histidine metabolism
Organism: Roseovarius tolerans DSM 11457
17 reactions and 20 genes.
The model file names no subsystems; reactions are grouped by the subsystem or pathway that their identifiers have in BiGG, VMH, KEGG or MetaCyc, so a group may be only a fragment of its pathway.

- Allantoate + H2O ⇌ (-)-Ureidoglycolate + Urea in the cytosol. Allantoate amidinohydrolase  reversible (EC 3.5.3.4), encoded by WP_074785679.1.
- ATP + Alpha-D-Ribose 5-phosphate ⇌ AMP + H+ + 5-Phospho-alpha-D-ribose 1-diphosphate in the cytosol. Phosphoribosylpyrophosphate synthetase (EC 2.7.6.1), encoded by WP_050662687.1.
- ATP + 5-Phospho-alpha-D-ribose 1-diphosphate → Diphosphate + 1-(5-Phosphoribosyl)-ATP in the cytosol. ATP phosphoribosyltransferase (EC 2.4.2.17), encoded by WP_074787432.1.
- H2O + 1-(5-Phosphoribosyl)-ATP → H+ + Diphosphate + 1-(5-Phosphoribosyl)-AMP in the cytosol. Phosphoribosyl-ATP pyrophosphatase (EC 3.6.1.31), encoded by WP_074784399.1 or WP_074785891.1.
- H2O + 1-(5-Phosphoribosyl)-AMP → 1-(5-Phosphoribosyl)-5-[(5-phosphoribosylamino)methylideneamino]imidazole-4-carboxamide in the cytosol. Phosphoribosyl-AMP cyclohydrolase (EC 3.5.4.19), encoded by WP_074784399.1 or WP_074785891.1.
- 1-(5-Phosphoribosyl)-5-[(5-phosphoribosylamino)methylideneamino]imidazole-4-carboxamide ⇌ 5-[(5-phospho-1-deoxyribulos-1-ylamino)methylideneamino]-1-(5-phosphoribosyl)imidazole-4-carboxamide in the cytosol. 1-(5-phosphoribosyl)-5-[(5-phosphoribosylamino)methylideneamino)imidazole-4-carboxamide isomerase (EC 5.3.1.16), encoded by WP_050662237.1 or WP_074785894.1.
- L-Glutamine + 5-[(5-phospho-1-deoxyribulos-1-ylamino)methylideneamino]-1-(5-phosphoribosyl)imidazole-4-carboxamide → 5-Amino-1-(5-Phospho-D-ribosyl)imidazole-4-carboxamide + D-erythro-1-(Imidazol-4-yl)glycerol 3-phosphate + L-Glutamate + H+ in the cytosol. Imidazole-glycerol-3-phosphate synthase (EC 4.1.3.-), encoded by WP_074785892.1 or (WP_074785892.1 and WP_074785898.1).
- D-erythro-1-(Imidazol-4-yl)glycerol 3-phosphate → H2O + 3-(Imidazol-4-yl)-2-oxopropyl phosphate in the cytosol. Imidazoleglycerol-phosphate dehydratase (EC 4.2.1.19), encoded by WP_074785899.1.
- L-Glutamate + 3-(Imidazol-4-yl)-2-oxopropyl phosphate → 2-Oxoglutarate + L-Histidinol phosphate in the cytosol. Histidinol-phosphate transaminase (EC 2.6.1.9), encoded by WP_050661681.1.
- H2O + L-Histidinol phosphate → L-Histidinol + Phosphate in the cytosol. Histidinol-phosphatase (EC 3.1.3.15), encoded by WP_050662046.1.
- H2O + L-Histidinol + 2 NAD+ → 3 H+ + L-Histidine + 2 NADH in the cytosol. Histidinol dehydrogenase (EC 1.1.1.23), encoded by WP_074784957.1 or WP_074785675.1 or WP_074786259.1.
- L-Histidine → Ammonium + Urocanate in the cytosol. Histidase r (EC 4.3.1.3), encoded by WP_074785721.1.
- H2O + Urocanate → 4-Imidazolone-5-propanoate in the cytosol. Urocanase (EC 4.2.1.49), encoded by WP_074785723.1.
- H2O + 4-Imidazolone-5-propanoate → H+ + N-Formimidoyl-L-glutamate in the cytosol. Imidazolonepropionase (EC 3.5.2.7), encoded by WP_074785720.1.
- H+ + H2O + N-Formimidoyl-L-glutamate → L-Glutamate + Formamide in the cytosol. Formimidoylglutamase (EC 3.5.3.8), no gene assigned.
- 2 H+ + H2O + N-Formimidoyl-L-glutamate → Ammonia + N-Formyl-L-glutamate in the cytosol. FORGLUIH (EC 3.5.3.13), encoded by WP_074785719.1.
- H2O + N-Formyl-L-glutamate → Formate + L-Glutamate + 2 H+ in the cytosol. N-Formyl-L-glutamate amidohydrolase (EC 3.5.1.68), encoded by WP_074785722.1.

Genes: WP_074785679.1, WP_074787432.1, WP_074785719.1, WP_074785721.1, WP_074784957.1, WP_074785675.1, WP_074786259.1, WP_050662046.1, WP_050661681.1, WP_074785892.1, WP_074785898.1, WP_074785899.1, WP_074785720.1, WP_074785722.1, WP_074784399.1, WP_074785891.1, WP_050662237.1, WP_074785894.1, WP_050662687.1, WP_074785723.1